Organism: Macrococcus hajekii. Proteins placed by automatic annotation (unreviewed entries).

Member: glucose-6-phosphate isomerase (EC 5.3.1.9). Genes: pgi (ERX37_05085, A0A4R6BNL5)
  alpha-D-glucose 6-phosphate = beta-D-fructose 6-phosphate [RHEA:11816]
Member: triose-phosphate isomerase (EC 5.3.1.1). Genes: tpiA (ERX37_08070, A0A4R6BIN2)
  D-glyceraldehyde 3-phosphate = dihydroxyacetone phosphate [RHEA:18585]
Member: phosphoenolpyruvate carboxykinase (ATP) (EC 4.1.1.49). Genes: pckA (ERX37_00520, A0A4V3BEH9)
  oxaloacetate + ATP = phosphoenolpyruvate + ADP + CO2 [RHEA:18617]

Pathway: gluconeogenesis (carbohydrate biosynthesis) in Macrococcus hajekii.
